Carbohydrate-active enzymes of one genome, by CAZy family (locus or protein name [GenBank protein]).
Glycoside Hydrolases (GH) in 22 proteins; GlycosylTransferases (GT) in 31 proteins; Polysaccharide Lyases (PL) in 1 proteins; Carbohydrate Esterases (CE) in 2 proteins; Carbohydrate-Binding Modules (CBM) in 5 proteins

GH2 (1): OU999_16980 [WAC23406.1]
GH2+CBMnc (1): OU999_06780 [WAC24884.1]
GH3 (2): OU999_10900 (NagZ) [WAC22268.1]; OU999_17055 [WAC25463.1]
GH13 (2): OU999_11790 [WAC22438.1]; OU999_11795 [WAC22439.1]
GH23 (4): OU999_15750 [WAC23173.1]; OU999_05090 [WAC24567.1]; OU999_08295 [WAC25169.1]; OU999_06415 [WAC24813.1]
GH25 (1): OU999_16515 [WAC23318.1]
GH31 (1): OU999_02435 [WAC24074.1]
GH43 (1): OU999_16985 [WAC23407.1]
GH43+CBM91 (2): OU999_02305 [WAC24048.1]; OU999_16975 [WAC23405.1]
GH67 (1): OU999_17060 [WAC23420.1]
GH68 (1): OU999_14385 [WAC22916.1]
GH97 (1): OU999_11800 [WAC22440.1]
GH102 (1): OU999_17310 [WAC23463.1]
GH103 (1): OU999_04460 [WAC24452.1]
GH130 (1): OU999_07925 [WAC25099.1]
GH171 (1): OU999_07010 [WAC24927.1]
GT2 (8): OU999_05645 [WAC24671.1]; OU999_08080 [WAC25129.1]; OU999_06025 [WAC25362.1]; OU999_08070 [WAC25127.1]; OU999_02395 [WAC24066.1]; OU999_13645 [WAC22782.1]; OU999_06060 [WAC24748.1]; OU999_16265 [WAC23270.1]
GT4 (12): OU999_09460 [WAC21998.1]; OU999_10935 [WAC22275.1]; OU999_07920 [WAC25098.1]; OU999_13640 [WAC22781.1]; OU999_14660 [WAC22969.1]; OU999_12665 [WAC22599.1]; OU999_13665 [WAC22786.1]; OU999_06005 [WAC24739.1]; OU999_13240 [WAC25429.1]; OU999_13685 [WAC22790.1]; OU999_05805 [WAC24703.1]; OU999_01950 [WAC23981.1]
GT28 (1): OU999_17500 (MurG) [WAC23500.1]
GT32 (1): OU999_02370 [WAC24061.1]
GT51 (4): OU999_09545 [WAC22013.1]; OU999_14880 [WAC23011.1]; OU999_06485 [WAC24827.1]; OU999_12740 (MtgA) [WAC22614.1]
GT119 (2): OU999_17495 [WAC23499.1]; OU999_02530 (RodA) [WAC25329.1]
GT121 (1): OU999_05795 [WAC24701.1]
GTnc (2): OU999_13690 [WAC22791.1]; OU999_15965 [WAC23215.1]
PL1 (1): OU999_02320 [WAC24051.1]
CE4 (1): OU999_13580 [WAC22769.1]
CE20 (1): OU999_16970 [WAC23404.1]
CBM50 (1): OU999_09600 [WAC22024.1]
CBM50+CBM50 (1): OU999_07585 [WAC25033.1]

This is Blastomonas sp. SL216.